# RNA biosynthesis > transcriptional regulation > NF-Y transcription factor complex

Organism: Solanum lycopersicum
Source: MapMan bin assignment (MapMan store resource 539)

RNA biosynthesis > transcriptional regulation > NF-Y transcription factor complex > component NF-YA (10):
- LOC101247462 (nuclear transcription factor Y subunit A-9)
- Solyc10g081840
- Solyc10g079150
- LOC101246742 (nuclear transcription factor Y subunit A-8)
- LOC101259926 (nuclear transcription factor Y subunit A-4)
- LOC101247294 (nuclear transcription factor Y subunit A-7-like)
- LOC101264750 (nuclear transcription factor Y subunit A-1)
- LOC101248742 (nuclear transcription factor Y subunit A-1)
- LOC101257995 (nuclear transcription factor Y subunit A-10)
- LOC101260988 (nuclear transcription factor Y subunit A-7)

RNA biosynthesis > transcriptional regulation > NF-Y transcription factor complex > component NF-YB (24):
Solyc07g065563 LOC101256476 Solyc02g032185 LOC101253433 Solyc05g005380 Solyc05g015550 LOC101258181 LOC101258170 LOC101256092 LOC101246137 Solyc01g067130 LOC101254635 LOC101267361 LOC104646961 LOC101255169 Solyc05g005350 LOC101247020 Solyc12g027650 Solyc07g065567 LOC101251575 Solyc07g065570 LOC138337060 Solyc04g009520 Solyc05g005440

RNA biosynthesis > transcriptional regulation > NF-Y transcription factor complex > component NF-YC (12):
CIP2b LOC101247122 LOC101265530 Solyc02g021330 Solyc02g091030 Solyc03g110850 Solyc03g111450 Solyc03g111460 Solyc03g111470 Solyc06g072040 Solyc08g007960 Solyc11g016920

Identifier: 15.5.49
Parent bin: RNA biosynthesis > transcriptional regulation
Child terms with annotated genes: RNA biosynthesis > transcriptional regulation > NF-Y transcription factor complex > component NF-YA (10); RNA biosynthesis > transcriptional regulation > NF-Y transcription factor complex > component NF-YB (24); RNA biosynthesis > transcriptional regulation > NF-Y transcription factor complex > component NF-YC (12)
